Aminobenzoate degradation in Fumia xinanensis
Subsystem of 2763659.3 (emmamglass/ProbioticsAndWomensHealth), a genome-scale metabolic model of Fumia xinanensis. It holds 4 reactions and 6 genes.
The model file names no subsystems; reactions are grouped by the subsystem or pathway that their identifiers have in BiGG, VMH, KEGG or MetaCyc, so a group may be only a fragment of its pathway.
Identifiers like gms:SOIL9_79060 are KEGG genes, often of other species, which seem to stand in for this genome's matching genes.

1. Nitrile aminohydrolase (rxn03870_c), EC 3.5.5.1
   Cyanobenzene + 2 H2O <-> Benzoate + NH3  (cytosol)
   Genes: gms:SOIL9_79060

2. vanillin:NAD oxidoreductase (rxn03969_c), EC 1.2.1.67
   Vanillin + H2O + NAD <-> Vanillate + NADH + 2 H+  (cytosol)
   Genes: pstg:E8M01_18255 or phr:C6569_00880

3. (S)-2-Hydroxy-2-Phenylacetate:Acceptor 2-Oxidoreductase (rxn07479_c), EC 1.1.99.31
   (S)-Mandelate + FMN <-> Benzoylformate + FMNH2  (cytosol)
   Genes: bhm:D558_0941

4. Acylamide aminohydrolase (rxn03869_c), EC 3.5.1.4
   Benzamide + H2O -> NH3 + Benzoate  (cytosol)
   Genes: vei:Veis_0353 or lagg:B0E33_10030

Genes: gms:SOIL9_79060, pstg:E8M01_18255, phr:C6569_00880, bhm:D558_0941, vei:Veis_0353, lagg:B0E33_10030